# Phenylalanine metabolism - Burkholderia pseudomultivorans
KEGG pathway bpsl00360
Organism: Burkholderia pseudomultivorans (Prokaryotes > Bacteria > Betaproteobacteria > Burkholderia)
Projected from a reference pathway through KEGG orthologs, so not all of it need apply to this organism.
Class: Metabolism > Amino acid metabolism

[Trans-cinnamate degradation, trans-cinnamate => acetyl-CoA (module M00545, complete in this genome)]
1. trans-Cinnamate => cis-3-(3-Carboxyethenyl)-3,5-cyclohexadiene-1,2-diol. trans-Cinnamate + Oxygen + NADH + H+ <=> cis-3-(3-Carboxyethenyl)-3,5-cyclohexadiene-1,2-diol + NAD+ (R06783, EC 1.14.12.19). Catalysed by 3-phenylpropionate/trans-cinnamate dioxygenase ferredoxin reductase component: WS57_04795; 3-phenylpropionate/trans-cinnamate dioxygenase ferredoxin component: WS57_04735.
2. cis-3-(3-Carboxyethenyl)-3,5-cyclohexadiene-1,2-diol => trans-2,3-Dihydroxycinnamate. Reaction R06785. No gene is listed for this step.
3. From the substrate of step 1: trans-Cinnamate => trans-3-Hydroxycinnamate. Reaction R06781. No gene is listed for this step.
4. trans-3-Hydroxycinnamate => trans-2,3-Dihydroxycinnamate. trans-3-Hydroxycinnamate + Oxygen + NADH + H+ <=> trans-2,3-Dihydroxycinnamate + H2O + NAD+ (R06787, EC 1.14.13.127). Catalysed by 3-(3-hydroxy-phenyl)propionate hydroxylase: WS57_02980, WS57_12795, WS57_21495, WS57_22605.
5. trans-2,3-Dihydroxycinnamate => 2-Hydroxy-6-ketononatrienedioate. trans-2,3-Dihydroxycinnamate + Oxygen <=> 2-Hydroxy-6-ketononatrienedioate (R06788, EC 1.13.11.16). Catalysed by 2,3-dihydroxyphenylpropionate 1,2-dioxygenase: mhpB (WS57_02985), mhpB (WS57_14600).
6. 2-Hydroxy-6-ketononatrienedioate => 2-Hydroxy-2,4-pentadienoate. 2-Hydroxy-6-ketononatrienedioate + H2O <=> 2-Hydroxy-2,4-pentadienoate + Fumarate (R06789, EC 3.7.1.14). Catalysed by 2-hydroxy-6-oxonona-2,4-dienedioate hydrolase: WS57_03010, WS57_12785, WS57_14640.
7. 2-Hydroxy-2,4-pentadienoate => 4-Hydroxy-2-oxopentanoate. 2-Hydroxy-2,4-pentadienoate + H2O <=> 4-Hydroxy-2-oxopentanoate (R02601, EC 4.2.1.80). Catalysed by 2-keto-4-pentenoate hydratase: WS57_02990, WS57_12780, WS57_14615.
8. 4-Hydroxy-2-oxopentanoate => Acetaldehyde. Acetaldehyde + Pyruvate <=> 4-Hydroxy-2-oxopentanoate (R00750, EC 4.1.3.39). Catalysed by 4-hydroxy 2-oxovalerate aldolase: WS57_03000, WS57_12770, WS57_14625.
9. Acetaldehyde <=> Acetyl-CoA. Acetaldehyde + CoA + NAD+ <=> Acetyl-CoA + NADH + H+ (R00228, EC 1.2.1.10). Catalysed by acetaldehyde dehydrogenase: WS57_02995, WS57_12775, WS57_14620.

[Phenylacetate degradation, phenylaxetate => acetyl-CoA/succinyl-CoA (module M00878, partly present)]
1. Phenylacetic acid => Phenylacetyl-CoA. ATP + Phenylacetic acid + CoA <=> AMP + Diphosphate + Phenylacetyl-CoA (R02539, EC 6.2.1.30). Catalysed by phenylacetate-CoA ligase: WS57_05450, WS57_20125.
2. Phenylacetyl-CoA => 2-(1,2-Epoxy-1,2-dihydrophenyl)acetyl-CoA. Phenylacetyl-CoA + Oxygen + NADPH + H+ <=> 2-(1,2-Epoxy-1,2-dihydrophenyl)acetyl-CoA + H2O + NADP+ (R09838, EC 1.14.13.149). Catalysed by ring-1,2-phenylacetyl-CoA epoxidase subunit PaaA: WS57_14165; ring-1,2-phenylacetyl-CoA epoxidase subunit PaaB: WS57_14160; ring-1,2-phenylacetyl-CoA epoxidase subunit PaaC: WS57_14155; ring-1,2-phenylacetyl-CoA epoxidase subunit PaaD: WS57_14150; ring-1,2-phenylacetyl-CoA epoxidase subunit PaaE: WS57_14145.
3. 2-(1,2-Epoxy-1,2-dihydrophenyl)acetyl-CoA <=> 2-Oxepin-2(3H)-ylideneacetyl-CoA (R09837, EC 5.3.3.18). Catalysed by 2-(1,2-epoxy-1,2-dihydrophenyl)acetyl-CoA isomerase: WS57_08120, WS57_20135.
4. 2-Oxepin-2(3H)-ylideneacetyl-CoA => 3-Oxo-5,6-dehydrosuberyl-CoA semialdehyde. Reaction R09836. No gene is listed for this step.
5. 3-Oxo-5,6-dehydrosuberyl-CoA semialdehyde => 3-Oxo-5,6-dehydrosuberyl-CoA. Reaction R09820. No gene is listed for this step.
6. 3-Oxo-5,6-dehydrosuberyl-CoA => 5-Carboxy-2-pentenoyl-CoA. 3-Oxo-5,6-dehydrosuberyl-CoA + CoA <=> 5-Carboxy-2-pentenoyl-CoA + Acetyl-CoA (R09839, EC 2.3.1.223). Catalysed by 2-(1,2-epoxy-1,2-dihydrophenyl)acetyl-CoA isomerase: WS57_08120, WS57_20135.
7. 5-Carboxy-2-pentenoyl-CoA => (3S)-3-Hydroxyadipyl-CoA. 5-Carboxy-2-pentenoyl-CoA + H2O <=> (3S)-3-Hydroxyadipyl-CoA (R06942, EC 4.2.1.17). Catalysed by enoyl-CoA hydratase: WS57_20150.
8. (3S)-3-Hydroxyadipyl-CoA => 3-Oxoadipyl-CoA. (3S)-3-Hydroxyadipyl-CoA + NAD+ <=> 3-Oxoadipyl-CoA + NADH + H+ (R06941, EC 1.1.1.157). Catalysed by 3-hydroxybutyryl-CoA dehydrogenase: WS57_05445, WS57_10645, WS57_14955.
9. 3-Oxoadipyl-CoA => Succinyl-CoA. Reaction R00829. No gene is listed for this step.

[Further reactions]
  3-(2,3-Dihydroxyphenyl)propanoate => 2-Hydroxy-6-oxonona-2,4-diene-1,9-dioate. 3-(2,3-Dihydroxyphenyl)propanoate + Oxygen <=> 2-Hydroxy-6-oxonona-2,4-diene-1,9-dioate (R04376, EC 1.13.11.16). Catalysed by 2,3-dihydroxyphenylpropionate 1,2-dioxygenase: mhpB.
  2-Hydroxy-6-oxonona-2,4-diene-1,9-dioate => Succinate + 2-Hydroxy-2,4-pentadienoate. 2-Hydroxy-2,4-pentadienoate + Succinate <=> 2-Hydroxy-6-oxonona-2,4-diene-1,9-dioate + H2O (R02603, EC 3.7.1.14). Catalysed by 2-hydroxy-6-oxonona-2,4-dienedioate hydrolase: WS57_03010, WS57_12785, WS57_14640.
  3-(3-Hydroxyphenyl)propanoic acid => 3-(2,3-Dihydroxyphenyl)propanoate. 3-(3-Hydroxyphenyl)propanoic acid + Oxygen + NADH + H+ <=> 3-(2,3-Dihydroxyphenyl)propanoate + H2O + NAD+ (R06786, EC 1.14.13.127). Catalysed by 3-(3-hydroxy-phenyl)propionate hydroxylase: WS57_02980, WS57_12795, WS57_21495, WS57_22605.
  Phenylpropanoate => cis-3-(Carboxy-ethyl)-3,5-cyclo-hexadiene-1,2-diol. Phenylpropanoate + Oxygen + NADH + H+ <=> cis-3-(Carboxy-ethyl)-3,5-cyclo-hexadiene-1,2-diol + NAD+ (R06782, EC 1.14.12.19). Catalysed by 3-phenylpropionate/trans-cinnamate dioxygenase ferredoxin reductase component: WS57_04795; 3-phenylpropionate/trans-cinnamate dioxygenase ferredoxin component: WS57_04735.
  Phenylacetyl-CoA => Phenylacetic acid. Phenylacetyl-CoA + H2O <=> Phenylacetic acid + CoA (R09840, EC 3.1.2.-). Catalysed by acyl-CoA thioesterase: WS57_20130.
  Phenyllactate <=> Phenylpyruvate. Phenyllactate + NAD+ <=> Phenylpyruvate + NADH + H+ (R01370, EC 1.1.1.237). Catalysed by hydroxycarboxylate dehydrogenase B: WS57_03400.
  Phenylpyruvate <=> L-Phenylalanine. L-Phenylalanine + 2-Oxoglutarate <=> Phenylpyruvate + L-Glutamate (R00694, EC 2.6.1.57, 2.6.1.9). Catalysed by histidinol-phosphate aminotransferase: WS57_17220, WS57_19630, WS57_32785; aromatic-amino-acid transaminase: WS57_06765, WS57_29415, WS57_29830.
  D-Phenylalanine => Phenylpyruvate. D-Phenylalanine + H2O + Quinone <=> Phenylpyruvate + Ammonia + Hydroquinone (R01374, EC 1.4.5.1). Catalysed by D-amino-acid dehydrogenase: WS57_19530, WS57_22870.
  Phenylpyruvate => 2-Hydroxyphenylacetate. Phenylpyruvate + Oxygen <=> 2-Hydroxyphenylacetate + CO2 (R01372, EC 1.13.11.27). Catalysed by 4-hydroxyphenylpyruvate dioxygenase: WS57_06555, WS57_14120.
  Phenylacetaldehyde <=> Phenylacetic acid. Phenylacetaldehyde + NAD+ + H2O <=> Phenylacetic acid + NADH + H+ (R02536, EC 1.2.1.39). Catalysed by phenylacetaldehyde dehydrogenase: WS57_02740, WS57_04335, WS57_10405, WS57_14285, WS57_17655.
  D-Phenylalanine <=> Phenylpyruvate. D-Phenylalanine + 2-Oxoglutarate <=> Phenylpyruvate + D-Glutamate (R01582, EC 2.6.1.21). Catalysed by D-alanine transaminase: WS57_33205.
  2-Phenylacetamide => Phenylacetic acid. 2-Phenylacetamide + H2O <=> Phenylacetic acid + Ammonia (R02540, EC 3.5.1.4). Catalysed by amidase: WS57_04845, amiE (WS57_07450), WS57_10720, WS57_13915.
  L-Phenylalanine => N-Acetyl-L-phenylalanine. Acetyl-CoA + L-Phenylalanine <=> CoA + N-Acetyl-L-phenylalanine (R00693, EC 2.3.1.53). Catalysed by L-phenylalanine/L-methionine N-acetyltransferase: WS57_00810.
  L-Phenylalanine => 2-Phenylacetamide. L-Phenylalanine + Oxygen <=> 2-Phenylacetamide + CO2 (R00698, EC 1.11.1.21). Catalysed by catalase-peroxidase: WS57_21055.
  Phenethylamine <=> Phenylacetaldehyde. Phenethylamine + Oxygen + H2O <=> Phenylacetaldehyde + Ammonia + Hydrogen peroxide (R02613, EC 1.4.3.4). Catalysed by monoamine oxidase: WS57_18785, WS57_18840.
  L-Phenylalanine => L-Tyrosine. Tetrahydrobiopterin + L-Phenylalanine + Oxygen <=> Dihydrobiopterin + L-Tyrosine + H2O (R01795, EC 1.14.16.1). Catalysed by phenylalanine-4-hydroxylase: WS57_13380.
  Phenyllactate <=> Phenylpyruvate. Phenyllactate + NADP+ <=> Phenylpyruvate + NADPH + H+ (R01371, EC 1.1.1.237). Catalysed by hydroxycarboxylate dehydrogenase B: WS57_03400.
  Phenylethyl alcohol <=> Phenylacetaldehyde. Phenylethyl alcohol + NAD+ <=> Phenylacetaldehyde + NADH + H+ (R02611, EC 1.1.1.90). Catalysed by aryl-alcohol dehydrogenase: WS57_00470.

[Compounds on the reference map, across all species]
Pyruvate; Acetyl-CoA; Succinate; L-Phenylalanine; L-Tyrosine; Acetaldehyde; Succinyl-CoA; Fumarate; Phenylpyruvate; trans-Cinnamate; Benzoyl-CoA; Phenylacetyl-CoA; 2-Hydroxy-2,4-pentadienoate; Phenylacetaldehyde; 4-Hydroxyphenylacetate; 3-(2-Hydroxyphenyl)propanoate; trans-2-Hydroxycinnamate; alpha-Oxo-benzeneacetic acid; 3-Oxoadipyl-CoA; D-Phenylalanine; 2-Phenylacetamide; 2-Hydroxy-3-phenylpropenoate; N-Acetyl-L-phenylalanine; 4-Hydroxy-2-oxopentanoate; 3-(2,3-Dihydroxyphenyl)propanoate; Phenylacetylglutamine; 2-Hydroxy-6-oxonona-2,4-diene-1,9-dioate; Phenethylamine; 3-Hydroxyphenylacetate; Phenylacetylglycine; Phenyllactate; Phenylpropanoate; 2-Hydroxyphenylacetate; Phenylethyl alcohol; 2,6-Dihydroxyphenylacetate; Phenylacetic acid; 3-(3-Hydroxyphenyl)propanoic acid; cis-3-(Carboxy-ethyl)-3,5-cyclo-hexadiene-1,2-diol; trans-3-Hydroxycinnamate; cis-3-(3-Carboxyethenyl)-3,5-cyclohexadiene-1,2-diol; trans-2,3-Dihydroxycinnamate; 2-Hydroxy-6-ketononatrienedioate; 5-Carboxy-2-pentenoyl-CoA; (3S)-3-Hydroxyadipyl-CoA; Phenylglyoxylyl-CoA; 3-Oxo-5,6-dehydrosuberyl-CoA; 3-Oxo-5,6-dehydrosuberyl-CoA semialdehyde; 2-Oxepin-2(3H)-ylideneacetyl-CoA; 2-(1,2-Epoxy-1,2-dihydrophenyl)acetyl-CoA

[Modules complete in this genome]
  Trans-cinnamate degradation, trans-cinnamate => acetyl-CoA (M00545)

[Related pathways]
  Glycolysis / Gluconeogenesis; Citrate cycle (TCA cycle); Tyrosine metabolism; Benzoate degradation; Phenylalanine, tyrosine and tryptophan biosynthesis; Styrene degradation
